5-phospho-alpha-D-ribose 1-diphosphate biosynthesis in Brevundimonas basaltis

Class: Metabolic intermediate biosynthesis. Proteins placed by automatic annotation (unreviewed entries).

Sub-pathway: 5-phospho-alpha-D-ribose 1-diphosphate from D-ribose 5-phosphate (route I)
Step 1 of 1: ribose-phosphate diphosphokinase (EC 2.7.6.1). Genes: prs (HNQ67_002005, A0A7W8HYX6)
  D-ribose 5-phosphate + ATP = 5-phospho-alpha-D-ribose 1-diphosphate + AMP + H(+) [RHEA:15609]
